Carbohydrate-active enzymes of one genome, by CAZy family (locus or protein name [GenBank protein]).
Glycoside Hydrolases (GH) in 37 proteins; GlycosylTransferases (GT) in 38 proteins; Polysaccharide Lyases (PL) in 2 proteins; Carbohydrate Esterases (CE) in 2 proteins; Carbohydrate-Binding Modules (CBM) in 6 proteins

GH1
  AXH82_16070 [AMG84746.1]
  AXH82_01075 [AMG82121.1]
  AXH82_08600 [AMG83427.1]
GH2
  AXH82_06795 [AMG83112.1]
GH3
  AXH82_10280 [AMG83728.1]
  AXH82_16125 [AMG84756.1]
  AXH82_08515 [AMG83411.1]
GH5
  AXH82_05045 [AMG82826.1]
GH13
  AXH82_05840 [AMG82952.1]
  AXH82_06365 [AMG83040.1]
  AXH82_08555 [AMG83418.1]
  AXH82_06360 [AMG83039.1]
  AXH82_15265 [AMG84601.1]
  AXH82_14330 [AMG84446.1]
GH18
  AXH82_05070 [AMG82829.1]
GH20
  AXH82_11065 [AMG83870.1]
  AXH82_11110 [AMG85103.1]
GH29
  AXH82_13810 [AMG84352.1]
  AXH82_13845 [AMG84358.1]
GH35
  AXH82_08765 [AMG85072.1]
GH38
  AXH82_05035 [AMG82824.1]
GH65
  AXH82_11955 [AMG84029.1]
  AXH82_02400 [AMG82351.1]
GH78
  AXH82_06800 [AMG83113.1]
GH92
  AXH82_05065 [AMG82828.1]
GH114
  AXH82_03500 [AMG82557.1]
GH154
  AXH82_04100 [AMG82658.1]
GH171
  AXH82_05305 [AMG82871.1]
GH184
  AXH82_01990 [AMG82279.1]
  AXH82_02420 [AMG82355.1]
GHnc
  AXH82_12140 [AMG84063.1]
  AXH82_14295 [AMG85164.1]
GT1
  AXH82_01940 [AMG82272.1]
  AXH82_06295 [AMG83026.1]
GT2
  AXH82_00595 [AMG82036.1]
  AXH82_12440 [AMG84114.1]
  AXH82_12035 [AMG84044.1]
  AXH82_08125 [AMG83340.1]
  AXH82_05185 [AMG82847.1]
  AXH82_09220 [AMG83539.1]
  AXH82_12560 [AMG84137.1]
  AXH82_12510 [AMG84128.1]
  AXH82_12465 [AMG84119.1]
  AXH82_12525 [AMG85130.1]
  AXH82_10800 [AMG83820.1]
  AXH82_09295 [AMG83554.1]
  AXH82_12530 [AMG84131.1]
  AXH82_12500 [AMG84126.1]
  AXH82_12455 [AMG84117.1]
  AXH82_12555 [AMG84136.1]
  AXH82_12385 [AMG85128.1]
  AXH82_12515 [AMG84129.1]
  AXH82_09235 [AMG83542.1]
GT4
  AXH82_10855 [AMG83831.1]
  AXH82_09285 [AMG83552.1]
  AXH82_05020 [AMG84980.1]
  AXH82_13490 [AMG84296.1]
  AXH82_15685 [AMG84676.1]
  AXH82_09260 [AMG83547.1]
  AXH82_09280 [AMG83551.1]
  AXH82_05015 [AMG84979.1]
GT20
  AXH82_13780 [AMG84347.1]
GT28
  AXH82_16800 [AMG84879.1]
GT39
  AXH82_01115 [AMG82128.1]
GT51
  AXH82_02330 [AMG82339.1]
GT94
  AXH82_12460 [AMG84118.1]
  AXH82_09245 [AMG83544.1]
GT119
  AXH82_16805 [AMG84880.1]
  AXH82_06650 [AMG83089.1]
GTnc
  AXH82_12430 [AMG84112.1]
PL33
  AXH82_04090 [AMG82656.1]
PL42+CBMnc
  AXH82_04415 [AMG82716.1]
CE9
  AXH82_11105 [AMG83878.1]
  AXH82_07885 [AMG83298.1]
CBM32+GH101+CBM32
  AXH82_08770 [AMG83455.1]
CBM48+GH13
  AXH82_06355 [AMG83038.1]
  AXH82_14325 [AMG85165.1]
  AXH82_14335 [AMG84447.1]
CBM50+CBM50+CBM50+GH184
  AXH82_16860 [AMG85209.1]

This is Microbacterium sp. PAMC 28756.